A KEGG organism pathway
Organism: Marinobacter nauticus ATCC 49840 (Prokaryotes > Bacteria > other Gammaproteobacteria > Marinobacter)
Derived from the reference map by orthology, which does not show that the pathway is active here.

[Reaction sequence 1]
1. D-Erythrose 4-phosphate <=> 4-Phospho-D-erythronate. D-Erythrose 4-phosphate + NAD+ + H2O <=> 4-Phospho-D-erythronate + NADH + H+ (R01825, EC 1.2.1.72). Catalysed by D-erythrose 4-phosphate dehydrogenase: epd (MARHY2978).
2. 4-Phospho-D-erythronate <=> 2-Oxo-3-hydroxy-4-phosphobutanoate. 4-Phospho-D-erythronate + NAD+ <=> 2-Oxo-3-hydroxy-4-phosphobutanoate + NADH + H+ (R04210, EC 1.1.1.290). Catalysed by erythronate-4-phosphate dehydrogenase: pdxB (MARHY1531).
3. 2-Oxo-3-hydroxy-4-phosphobutanoate <=> O-Phospho-4-hydroxy-L-threonine. O-Phospho-4-hydroxy-L-threonine + 2-Oxoglutarate <=> 2-Oxo-3-hydroxy-4-phosphobutanoate + L-Glutamate (R05085, EC 2.6.1.52). Catalysed by phosphoserine aminotransferase: serC (MARHY2259).
4. O-Phospho-4-hydroxy-L-threonine => 2-Amino-3-oxo-4-phosphonooxybutyrate. O-Phospho-4-hydroxy-L-threonine + NAD+ <=> 2-Amino-3-oxo-4-phosphonooxybutyrate + NADH + H+ (R05681, EC 1.1.1.262). Catalysed by 4-hydroxythreonine-4-phosphate dehydrogenase: pdxA (MARHY3406).
5. 2-Amino-3-oxo-4-phosphonooxybutyrate => 3-Amino-2-oxopropyl phosphate. 2-Amino-3-oxo-4-phosphonooxybutyrate <=> 3-Amino-2-oxopropyl phosphate + CO2 (R07406, EC 1.1.1.262). Catalysed by 4-hydroxythreonine-4-phosphate dehydrogenase: pdxA.
6. 3-Amino-2-oxopropyl phosphate => Pyridoxine phosphate. 3-Amino-2-oxopropyl phosphate + 1-Deoxy-D-xylulose 5-phosphate <=> Pyridoxine phosphate + Orthophosphate + 2 H2O (R05838, EC 2.6.99.2). Catalysed by pyridoxine 5-phosphate synthase: pdxJ (MARHY0985).
7. Pyridoxine phosphate => Pyridoxal phosphate. Pyridoxine phosphate + Oxygen <=> Hydrogen peroxide + Pyridoxal phosphate (R00278, EC 1.4.3.5). Catalysed by pyridoxamine 5'-phosphate oxidase: pdxH (MARHY0152).

[Further reactions]
* O-Phospho-4-hydroxy-L-threonine => 4-Hydroxy-L-threonine. O-Phospho-4-hydroxy-L-threonine + H2O <=> 4-Hydroxy-L-threonine + Orthophosphate (R05086, EC 4.2.3.1). Catalysed by threonine synthase: thrC (MARHY0944).
* Pyridoxine <=> Pyridoxal. Pyridoxine + Oxygen <=> Pyridoxal + Hydrogen peroxide (R01711, EC 1.4.3.5). Catalysed by pyridoxamine 5'-phosphate oxidase: pdxH.
* Pyridoxamine phosphate => Pyridoxal phosphate. Pyridoxamine phosphate + H2O + Oxygen <=> Pyridoxal phosphate + Ammonia + Hydrogen peroxide (R00277, EC 1.4.3.5). Catalysed by pyridoxamine 5'-phosphate oxidase: pdxH.
* Pyridoxamine <=> Pyridoxal. Pyridoxamine + H2O + Oxygen <=> Pyridoxal + Ammonia + Hydrogen peroxide (R01710, EC 1.4.3.5). Catalysed by pyridoxamine 5'-phosphate oxidase: pdxH.

Name of this pathway: Vitamin B6 metabolism - Marinobacter nauticus ATCC 49840
KEGG pathway mhc00750
Class: Metabolism > Metabolism of cofactors and vitamins

[Modules complete in this genome]
* Pyridoxal phosphate biosynthesis, erythrose-4P => pyridoxal-P (M00124)
